Dorso-ventral axis formation - Prionailurus viverrinus (fishing cat)
KEGG pathway pviv04320
Organism: Prionailurus viverrinus (fishing cat) (Eukaryotes > Animals > Mammals > Carnivora)
Derived from the reference map by orthology, which does not show that the pathway is active here.
Class: Organismal Systems > Development and regeneration

[Interactions and regulation (reference wiring, genes placed by orthology)]
- EGFR activates GRB2.
- SOS1/SOS2 binds GRB2.
- KRAS binds GRB2.
- KRAS activates BRAF.
- BRAF phosphorylates MAP2K1.
- MAP2K1 phosphorylates MAPK1/MAPK3.
- MAPK1/MAPK3 phosphorylates ETS1.
- MAPK1/MAPK3 inhibits ETV7/ETV6.

[Genes]
- SPIRE1 (125148838): spire [K02098]
- SPIRE2 (125158834): spire [K02098]
- PIWIL3 (125148632): piwi-like protein 3 [K02156]
- PIWIL1 (125149584): piwi-like protein 1 isoform X1 [K02156]
- PIWIL2 (125164780): piwi-like protein 2 isoform X1 [K02156]
- PIWIL4 (125176788): piwi-like protein 4 isoform X1 [K02156]
- FMN2 (125155848): formin 2 [K02184]
- NOTCH1 (125150308): neurogenic locus notch homolog protein 1 isoform X1 [K02599]
- CPEB3 (125148172): cytoplasmic polyadenylation element-binding protein [K02602]
- CPEB1 (125159005): cytoplasmic polyadenylation element-binding protein [K02602]
- CPEB4 (125162359): cytoplasmic polyadenylation element-binding protein [K02602]
- CPEB2 (125163647): cytoplasmic polyadenylation element-binding protein [K02602]
- ETS1 (125176131): protein C-ets-1 isoform X1 [K02678]
- SOS1 (125161831): son of sevenless homolog 1 isoform X1 [K03099]
- SOS2 (125167677): son of sevenless homolog 2 isoform X1 [K03099]
- ETV7 (125166210): transcription factor ETV7 isoform X1 [K03211]
- ETV6 (125170181): transcription factor ETV6 isoform X1 [K03211]
- EGFR (125160878): epidermal growth factor receptor isoform X1 [K04361; EC 2.7.10.1]
- GRB2 (125151442): growth factor receptor-bound protein 2 [K04364]
- BRAF (125152888): serine/threonine-protein kinase B-raf isoform X1 [K04365; EC 2.7.11.1]
- MAP2K1 (125167652): dual specificity mitogen-activated protein kinase kinase 1 [K04368; EC 2.7.12.2]
- MAPK1 (125149069): mitogen-activated protein kinase 1 [K04371; EC 2.7.11.24]
- MAPK3 (125154521): mitogen-activated protein kinase 3 isoform X1 [K04371; EC 2.7.11.24]
- KRAS (125170295): GTPase KRas [K07827]
- NOTCH2 (125171962): neurogenic locus notch homolog protein 2 isoform X1 [K20994]
- NOTCH3 (125157539): neurogenic locus notch homolog protein 3 isoform X1 [K20995]
- NOTCH4 (125165840): neurogenic locus notch homolog protein 4 isoform X1 [K20996]
- 125165853: Notch 4 [K20996]
- 125166422: Notch 4 [K20996]
